Solute transport > channels > mechanosensitive ion channel (MSL)
Secale cereale, MapMan bin assignment (PLAZA 5.0)

Identifier: 24.3.5
Parent bin: Solute transport > channels

Genes assigned to this bin (12):
GWHGASIY000077, GWHGASIY010120, GWHGASIY010312, GWHGASIY010973, GWHGASIY020981, GWHGASIY024084, GWHGASIY026747, GWHGASIY028858, GWHGASIY029077, GWHGASIY029084, GWHGASIY029960, GWHGASIY032628
